AGORA2 Acinetobacter lwoffii SH145: Atrazine degradation
Organism: Acinetobacter lwoffii SH145
4 reactions and 4 genes.

- Biuret + H2O ⇌ Allophanate + Ammonium in the cytosol. biuret amidohydrolase, encoded by HMPREF0017_RS10700 or WP_004281012.1.
- Biuret + H2O + H+ ⇌ CO2 + Ammonium + Urea in the cytosol. Biuret amidohydrolase, encoded by HMPREF0017_RS10700 or WP_004281012.1.
- H2O + H+ + Hydroxyatrazine ⇌ Ethylamine + N-Isopropylammelide in the cytosol. 4-(Ethylamino)-2-hydroxy-6-(isopropylamino)-1,3,5-triazine ethylaminohydrolase, encoded by HMPREF0017_RS09750 or WP_004280742.1.
- 2-Chloro-4-hydroxy-6-amino-1,3,5-triazine + H2O ⇌ Hydrochloric Acid + Ammelide in the cytosol. 4-(Ethylamino)-2-hydroxy-6-(isopropylamino)-1,3,5-triazine ethylaminohydrolase, encoded by WP_004280742.1 or HMPREF0017_RS09750.